Pyrimidine catabolism in Olsenella profusa F019501
Subsystem of AGORA2 Olsenella profusa F019501, a genome-scale metabolic model of Olsenella profusa F019501, version 2.01. It holds 9 reactions and 6 genes.
Reactions are grouped by the subsystem they have in other AGORA2 strains.

reaction | equation | compartment | EC | gene rule | PMID
DCTPAH: dCTP aminohydrolase (dUMP-forming) | dCTP + 2 Water => dUMP + Ammonium + Diphosphate | cytoplasm | - | g.207382.CDS.2487 | -
DCYTD: Deoxycytidine Deaminase | Deoxycytidine + Water + proton => Deoxyuridine + Ammonium | cytoplasm | 3.5.4.5 | g.207382.CDS.2487 or g.207382.CDS.1496 | -
DHPM1: Dihydropyrimidinase (5, 6-Dihydrouracil) | 5,6-dihydrouracil + Water => N-carbamoyl-beta-alaninate + proton | cytoplasm | 3.5.2.2 | g.207382.CDS.255 | -
DHPM2: Dihydropyrimidinase (Dihydrothymine) | 5,6-dihydrothymine + Water => 3-Ureidoisobutyrate + proton | cytoplasm | 3.5.2.2 | g.207382.CDS.255 | -
DUTPDP: DUTP Diphosphatase | dUTP + Water => dUMP + proton + Diphosphate | cytoplasm | 3.6.1.-, 3.6.1.23, 3.6.1.9 | g.207382.CDS.2230 or g.207382.CDS.600 | -
NTD4: 5-Nucleotidase (CMP) | CMP + Water => Cytidine + hydrogenphosphate | cytoplasm | 3.1.3.5, 3.1.3.91 | - | -
CYTD: Cytidine Deaminase | Cytidine + Water + proton => Ammonium + Uridine | cytoplasm | 3.5.4.5 | g.207382.CDS.2487 or g.207382.CDS.1496 | -
PYNP2r: Pyrimidine-Nucleoside Phosphorylase (Uracil) | hydrogenphosphate + Uridine <=> alpha-D-Ribose 1-phosphate + uracil | cytoplasm | 2.4.2.2, 2.4.2.3 | g.207382.CDS.2539 | -
PYNP1r: pyrimidine nucleoside phosphorylase cytosine | cytosine + alpha-D-Ribose 1-phosphate <=> Cytidine + hydrogenphosphate | cytoplasm | 2.4.2.2 | g.207382.CDS.2539 | -

Genes: g.207382.CDS.2487, g.207382.CDS.1496, g.207382.CDS.255, g.207382.CDS.2230, g.207382.CDS.600, g.207382.CDS.2539